Protein modification > tyrosine sulfation > tyrosyl protein sulfotransferase
Lotus japonicus, MapMan bin assignment (MapMan store resource 543)

Identifier: 18.6.1
Parent bin: Protein modification > tyrosine sulfation

Genes assigned to this bin (1):
- lotjagi2g1v0358800
